Polypeptide chain elongation in Oryzias melastigma

Class: Protein biosynthesis. Proteins placed by automatic annotation (unreviewed entries).

Member: protein-synthesizing GTPase (EC 3.6.5.3). Genes: GFM1 (A0A3B3C3C3)
  GTP + H2O = GDP + phosphate + H(+) [RHEA:19669]
